A KEGG organism pathway
Organism: Pandoraea faecigallinarum (Prokaryotes > Bacteria > Betaproteobacteria > Pandoraea)
Derived from the reference map by orthology, which does not show that the pathway is active here.

Reactions:
- Propenoyl-CoA <=> 3-Hydroxypropionyl-CoA. 3-Hydroxypropionyl-CoA <=> Propenoyl-CoA + H2O (R03045, EC 4.2.1.17). Catalysed by enoyl-CoA hydratase: AB870_08675.
- 3-Oxopropanoate => Acetyl-CoA. 3-Oxopropanoate + CoA + NAD+ <=> Acetyl-CoA + CO2 + NADH + H+ (R00705, EC 1.2.1.18, 1.2.1.27). Catalysed by malonate-semialdehyde dehydrogenase (acetylating) / methylmalonate-semialdehyde dehydrogenase: AB870_03195, AB870_07520.
- 3-Oxopropanoate => Acetyl-CoA. 3-Oxopropanoate + CoA + NADP+ <=> Acetyl-CoA + CO2 + NADPH + H+ (R00706, EC 1.2.1.18). Catalysed by malonate-semialdehyde dehydrogenase (acetylating) / methylmalonate-semialdehyde dehydrogenase: AB870_03195, AB870_07520.
- 3-Oxopropanoate <=> beta-Alanine. L-Alanine + 3-Oxopropanoate <=> Pyruvate + beta-Alanine (R00907, EC 2.6.1.18). Catalysed by beta-alanine--pyruvate transaminase: AB870_12905.
- beta-Alanine => Pantothenate. ATP + (R)-Pantoate + beta-Alanine <=> AMP + Diphosphate + Pantothenate (R02473, EC 6.3.2.1). Catalysed by pantoate--beta-alanine ligase: AB870_17560.
- L-Aspartate => beta-Alanine. L-Aspartate <=> beta-Alanine + CO2 (R00489, EC 4.1.1.11). Catalysed by aspartate 1-decarboxylase: AB870_17555.
- Malonyl-CoA => Acetyl-CoA. Malonyl-CoA <=> Acetyl-CoA + CO2 (R00233, EC 4.1.1.9). Catalysed by malonyl-CoA decarboxylase: AB870_17320.
- 5,6-Dihydrouracil <=> 3-Ureidopropionate. 5,6-Dihydrouracil + H2O <=> 3-Ureidopropionate (R02269, EC 3.5.2.2). Catalysed by dihydropyrimidinase: AB870_13450.
- 3-Ureidopropionate <=> beta-Alanine. 3-Ureidopropionate + H2O <=> beta-Alanine + CO2 + Ammonia (R00905, EC 3.5.1.6). Catalysed by beta-ureidopropionase / N-carbamoyl-L-amino-acid hydrolase: AB870_11985, AB870_14445, AB870_18990.
- 3-Aminopropanal => beta-Alanine. 3-Aminopropanal + NAD+ + H2O <=> beta-Alanine + NADH + H+ (R00904, EC 1.2.1.3). Catalysed by aldehyde dehydrogenase (NAD+): AB870_04160, AB870_17680, AB870_21780.
- 4-Aminobutyraldehyde => 4-Aminobutanoate. 4-Aminobutyraldehyde + NAD+ + H2O <=> 4-Aminobutanoate + NADH + H+ (R02549, EC 1.2.1.3). Catalysed by aldehyde dehydrogenase (NAD+): AB870_04160, AB870_17680, AB870_21780.

Compounds on the reference map, across all species:
Acetyl-CoA; L-Aspartate; Malonyl-CoA; beta-Alanine; Propanoyl-CoA; Uracil; L-Histidine; 3-Oxopropanoate; Spermidine; 4-Aminobutanoate; Malonate; Carnosine; 5,6-Dihydrouracil; 4-Aminobutyraldehyde; Spermine; Propynoate; Pantothenate; Propenoyl-CoA; 1,3-Diaminopropane; 3-Hydroxypropanoate; N-Acetyl-beta-alanine; beta-Alanyl-N(pi)-methyl-L-histidine; beta-Alanyl-CoA; 3-Ureidopropionate; D-4'-Phosphopantothenate; Quinolinate; beta-Alanyl-L-arginine; beta-Alanyl-L-lysine; 3-Aminopropanal; 3-Hydroxypropionyl-CoA; beta-Nitropropanoate; 3-Aminopropiononitrile

This pathway is beta-Alanine metabolism - Pandoraea faecigallinarum.
KEGG pathway pfg00410
Class: Metabolism > Metabolism of other amino acids

Related pathways:
- Fatty acid biosynthesis; Pyrimidine metabolism; Alanine, aspartate and glutamate metabolism; Arginine and proline metabolism; Cyanoamino acid metabolism; Propanoate metabolism; Pantothenate and CoA biosynthesis
